# Valine, leucine and isoleucine biosynthesis - Duncaniella sp. B8
KEGG pathway dun00290
Organism: Duncaniella sp. B8 (Prokaryotes > Bacteria > Bacteroidota > Duncaniella)
Derived from the reference map by orthology, which does not show that the pathway is active here.
Class: Metabolism > Amino acid metabolism

Valine/isoleucine biosynthesis, pyruvate => valine / 2-oxobutanoate => isoleucine (module M00019, complete in this genome):
1) Pyruvate => (S)-2-Acetolactate. (S)-2-Acetolactate + CO2 <=> 2 Pyruvate (R00226, EC 2.2.1.6). Catalysed by acetolactate synthase I/II/III large subunit: ilvB (FDZ78_09480); acetolactate synthase I/III small subunit: ilvN (FDZ78_09475).
2) (S)-2-Acetolactate <=> 3-Hydroxy-3-methyl-2-oxobutanoic acid (R05071, EC 1.1.1.86). Catalysed by ketol-acid reductoisomerase: ilvC (FDZ78_09465).
3) 3-Hydroxy-3-methyl-2-oxobutanoic acid <=> (R)-2,3-Dihydroxy-3-methylbutanoate. (R)-2,3-Dihydroxy-3-methylbutanoate + NADP+ <=> 3-Hydroxy-3-methyl-2-oxobutanoic acid + NADPH + H+ (R04440, EC 1.1.1.86). Catalysed by ketol-acid reductoisomerase: ilvC.
* Alternative to steps 2-3: (S)-2-Acetolactate => (R)-2,3-Dihydroxy-3-methylbutanoate. (R)-2,3-Dihydroxy-3-methylbutanoate + NADP+ <=> (S)-2-Acetolactate + NADPH + H+ (R04439, EC 1.1.1.86). Catalysed by ketol-acid reductoisomerase: ilvC.
4) (R)-2,3-Dihydroxy-3-methylbutanoate => 3-Methyl-2-oxobutanoic acid. (R)-2,3-Dihydroxy-3-methylbutanoate <=> 3-Methyl-2-oxobutanoic acid + H2O (R04441, EC 4.2.1.9). Catalysed by dihydroxy-acid dehydratase: ilvD (FDZ78_09485).
5) 3-Methyl-2-oxobutanoic acid => L-Valine. L-Valine + 2-Oxoglutarate <=> 3-Methyl-2-oxobutanoic acid + L-Glutamate (R01214, EC 2.6.1.42). Catalysed by branched-chain amino acid aminotransferase: FDZ78_04260.
6) New starting compound: 2-Oxobutanoate => (S)-2-Aceto-2-hydroxybutanoate. Pyruvate + 2-Oxobutanoate <=> (S)-2-Aceto-2-hydroxybutanoate + CO2 (R08648, EC 2.2.1.6). Catalysed by acetolactate synthase I/II/III large subunit: ilvB; acetolactate synthase I/III small subunit: ilvN.
7) (S)-2-Aceto-2-hydroxybutanoate <=> (R)-3-Hydroxy-3-methyl-2-oxopentanoate (R05069, EC 1.1.1.86). Catalysed by ketol-acid reductoisomerase: ilvC.
8) (R)-3-Hydroxy-3-methyl-2-oxopentanoate <=> (R)-2,3-Dihydroxy-3-methylpentanoate. (R)-2,3-Dihydroxy-3-methylpentanoate + NADP+ <=> (R)-3-Hydroxy-3-methyl-2-oxopentanoate + NADPH + H+ (R05068, EC 1.1.1.86). Catalysed by ketol-acid reductoisomerase: ilvC.
9) (R)-2,3-Dihydroxy-3-methylpentanoate => (S)-3-Methyl-2-oxopentanoic acid. (R)-2,3-Dihydroxy-3-methylpentanoate <=> (S)-3-Methyl-2-oxopentanoic acid + H2O (R05070, EC 4.2.1.9). Catalysed by dihydroxy-acid dehydratase: ilvD.
10) (S)-3-Methyl-2-oxopentanoic acid => L-Isoleucine. L-Isoleucine + 2-Oxoglutarate <=> (S)-3-Methyl-2-oxopentanoic acid + L-Glutamate (R02199, EC 2.6.1.42). Catalysed by branched-chain amino acid aminotransferase: FDZ78_04260.

Leucine biosynthesis, 2-oxoisovalerate => 2-oxoisocaproate (module M00432, complete in this genome):
1) 3-Methyl-2-oxobutanoic acid + Acetyl-CoA => alpha-Isopropylmalate. alpha-Isopropylmalate + CoA <=> Acetyl-CoA + 3-Methyl-2-oxobutanoic acid + H2O (R01213, EC 2.3.3.13). Catalysed by 2-isopropylmalate synthase: FDZ78_08650.
2) alpha-Isopropylmalate <=> (2R,3S)-3-Isopropylmalate. alpha-Isopropylmalate <=> 2-Isopropylmaleate + H2O (R03968, EC 4.2.1.33). Catalysed by 3-isopropylmalate/(R)-2-methylmalate dehydratase large subunit: leuC (FDZ78_08645); 3-isopropylmalate/(R)-2-methylmalate dehydratase small subunit: leuD (FDZ78_08640). Then: (2R,3S)-3-Isopropylmalate <=> 2-Isopropylmaleate + H2O (R04001, EC 4.2.1.33). Catalysed by 3-isopropylmalate/(R)-2-methylmalate dehydratase large subunit: leuC; 3-isopropylmalate/(R)-2-methylmalate dehydratase small subunit: leuD.
3) (2R,3S)-3-Isopropylmalate => 4-Methyl-2-oxopentanoate. (2R,3S)-3-Isopropylmalate + NAD+ <=> (2S)-2-Isopropyl-3-oxosuccinate + NADH + H+ (R04426, EC 1.1.1.85). Catalysed by 3-isopropylmalate dehydrogenase: leuB (FDZ78_08630). Then: 4-Methyl-2-oxopentanoate + CO2 <=> (2S)-2-Isopropyl-3-oxosuccinate (R01652). Non-enzymatic.

Isoleucine biosynthesis, pyruvate => 2-oxobutanoate (module M00535, partly present):
1) Pyruvate => (R)-2-Methylmalate. Reaction R07399. No gene is listed for this step.
2) (R)-2-Methylmalate => 2-Methylmaleate. (R)-2-Methylmalate <=> 2-Methylmaleate + H2O (R03896, EC 4.2.1.35). Catalysed by 3-isopropylmalate/(R)-2-methylmalate dehydratase large subunit: leuC; 3-isopropylmalate/(R)-2-methylmalate dehydratase small subunit: leuD.
3) 2-Methylmaleate => D-erythro-3-Methylmalate. 2-Methylmaleate + H2O <=> D-erythro-3-Methylmalate (R03898, EC 4.2.1.35). Catalysed by 3-isopropylmalate/(R)-2-methylmalate dehydratase large subunit: leuC; 3-isopropylmalate/(R)-2-methylmalate dehydratase small subunit: leuD.
4) D-erythro-3-Methylmalate => 2-Oxobutanoate. 2-Oxobutanoate + CO2 + NADH + H+ <=> D-erythro-3-Methylmalate + NAD+ (R00994, EC 1.1.1.85). Catalysed by 3-isopropylmalate dehydrogenase: leuB.

Further reactions:
* L-Threonine => 2-Oxobutanoate. L-Threonine <=> 2-Oxobutanoate + Ammonia (R00996, EC 4.3.1.19). Catalysed by threonine dehydratase: FDZ78_05360.
* L-Leucine <=> 4-Methyl-2-oxopentanoate. L-Leucine + 2-Oxoglutarate <=> 4-Methyl-2-oxopentanoate + L-Glutamate (R01090, EC 2.6.1.42). Catalysed by branched-chain amino acid aminotransferase: FDZ78_04260.

Modules complete in this genome:
* Valine/isoleucine biosynthesis, pyruvate => valine / 2-oxobutanoate => isoleucine (M00019)
* Isoleucine biosynthesis, threonine => 2-oxobutanoate => isoleucine (M00570)
* Leucine biosynthesis, 2-oxoisovalerate => 2-oxoisocaproate (M00432)
